Organism: Porphyromonas endodontalis ATCC 35406. Proteins placed by automatic annotation (unreviewed entries).

Member: UDP-3-O-(3-hydroxymyristoyl)glucosamine N-acyltransferase (EC 2.3.1.191). Genes: lpxD (POREN0001_0465, C3JC65)
  a UDP-3-O-[(3R)-3-hydroxyacyl]-alpha-D-glucosamine + a (3R)-hydroxyacyl-[ACP] = a UDP-2-N,3-O-bis[(3R)-3-hydroxyacyl]-alpha-D-glucosamine + holo-[ACP] + H(+) [RHEA:53836]

Pathway: LPS lipid A biosynthesis (bacterial outer membrane biogenesis) in Porphyromonas endodontalis ATCC 35406.
